Organism: Arabidopsis thaliana
Source: MapMan bin assignment (MapMan store resource 532)

Genes assigned to this bin (2):
- GPAT5 (glycerol-3-phosphate acyltransferase 5)
- GPAT7 (glycerol-3-phosphate acyltransferase 7)

MapMan bin: Cell wall organisation > cutin and suberin > cuticular lipid formation > monoacylglyceryl ester monomer biosynthesis > suberin sn-glycerol-3-phosphate acyltransferase
Identifier: 21.9.1.5.2
Parent bin: Cell wall organisation > cutin and suberin > cuticular lipid formation > monoacylglyceryl ester monomer biosynthesis
